Entner-Doudoroff pathway in Gloeocapsa PCC 7428

Genome GCF_000317555.1 (Cyanobacteriota); 1 of 1 orthologous groups present.

- Eda, 2-keto-3-deoxy-6-phosphogluconate aldolase (COG0800; EC 4.1.2.14): GLO7428_RS10765 (WP_015188578.1, 212 aa)
